A KEGG organism pathway
Organism: Solimonas sp. K1W22B-7 (Prokaryotes > Bacteria > other Gammaproteobacteria > Solimonas)
Genes are placed on KEGG's reference pathway by orthology. The organism may not use every step.
Only part of this genome's gene assignments is listed here.

Genes:
ppk1 (D0B54_01220): polyphosphate kinase [K00937; EC 2.7.4.1]
pnp (D0B54_11140): polyribonucleotide nucleotidyltransferase [K00962; EC 2.7.7.8]
pcnB (D0B54_13870): poly(A) polymerase [K00970; EC 2.7.7.19]
rho (D0B54_21070): transcription termination factor Rho [K03628]
recQ (D0B54_15290): ATP-dependent DNA helicase RecQ [K03654; EC 5.6.2.4]
dnaK (D0B54_11470): molecular chaperone DnaK [K04043]
groL (D0B54_08875): chaperonin GroEL [K04077; EC 5.6.1.7]
D0B54_15345: ATP-dependent RNA helicase [K05592; EC 5.6.2.7]
rnr (D0B54_13750): ribonuclease R [K12573; EC 3.1.13.1]

Name of this pathway: RNA degradation - Solimonas sp. K1W22B-7
KEGG pathway sok03018
Class: Genetic Information Processing > Folding, sorting and degradation

The correct processing, quality control and turnover of cellular RNA molecules are critical to many aspects in the expression of genetic information. In eukaryotes, two major pathways of mRNA decay exist and both pathways are initiated by poly(A) shortening of the mRNA. In the 5' to 3' pathway, this is followed by decapping which then permits the 5' to 3' exonucleolytic degradation of transcripts. In the 3' to 5' pathway, the exosome, a large multisubunit complex, plays a key role. The exosome exists in archaeal cells, too. In bacteria, endoribonuclease E, a key enzyme involved in RNA decay and processing, organizes a protein complex called degradosome. RNase E or R interacts with the phosphate-dependent exoribonuclease polynucleotide phosphorylase, DEAD-box helicases, and additional factors in the RNA-degrading complex.
